L-phenylalanine degradation in Maricaulis salignorans

Class: Amino-acid degradation. Proteins placed by automatic annotation (unreviewed entries).

Sub-pathway: acetoacetate and fumarate from L-phenylalanine
Step 1 of 6: phenylalanine 4-monooxygenase (EC 1.14.16.1). Genes: SAMN04488568_11424 (A0A1G9U815)
  (6R)-L-erythro-5,6,7,8-tetrahydrobiopterin + L-phenylalanine + O2 = (4aS,6R)-4a-hydroxy-L-erythro-5,6,7,8-tetrahydrobiopterin + L-tyrosine [RHEA:20273]
